7,8-dihydroneopterin triphosphate biosynthesis in Panicum hallii var. hallii

Class: Cofactor biosynthesis. Proteins placed by automatic annotation (unreviewed entries).

Sub-pathway: 7,8-dihydroneopterin triphosphate from GTP
Step 1 of 1: GTP cyclohydrolase I (EC 3.5.4.16). Genes: GQ55_7G318500 (A0A2T7D1F7)
  GTP + H2O = 7,8-dihydroneopterin 3'-triphosphate + formate + H(+) [RHEA:17473]
